# Phenylalanine metabolism - Desulfuromonas soudanensis
KEGG pathway des00360
Organism: Desulfuromonas soudanensis (Prokaryotes > Bacteria > Thermodesulfobacteriota > Desulfuromonas)
Genes are placed on KEGG's reference pathway by orthology. The organism may not use every step.
Class: Metabolism > Amino acid metabolism

Reactions:
  Phenylacetic acid => Phenylacetyl-CoA. ATP + Phenylacetic acid + CoA <=> AMP + Diphosphate + Phenylacetyl-CoA (R02539, EC 6.2.1.30). Catalysed by phenylacetate-CoA ligase: DSOUD_1220, DSOUD_1892, DSOUD_1894.
  (3S)-3-Hydroxyadipyl-CoA => 3-Oxoadipyl-CoA. (3S)-3-Hydroxyadipyl-CoA + NAD+ <=> 3-Oxoadipyl-CoA + NADH + H+ (R06941, EC 1.1.1.157). Catalysed by 3-hydroxybutyryl-CoA dehydrogenase: DSOUD_0308.
  Phenylacetyl-CoA => Phenylacetic acid. Phenylacetyl-CoA + H2O <=> Phenylacetic acid + CoA (R09840, EC 3.1.2.-). Catalysed by acyl-CoA thioesterase: DSOUD_0525.
  Phenylpyruvate <=> L-Phenylalanine. L-Phenylalanine + 2-Oxoglutarate <=> Phenylpyruvate + L-Glutamate (R00694, EC 2.6.1.1, 2.6.1.9). Catalysed by histidinol-phosphate aminotransferase: hisC (DSOUD_0280); aspartate aminotransferase: DSOUD_1379.
  L-Phenylalanine => 2-Phenylacetamide. L-Phenylalanine + Oxygen <=> 2-Phenylacetamide + CO2 (R00698, EC 1.11.1.21). Catalysed by catalase-peroxidase: katG (DSOUD_1030).
